A KEGG organism pathway
Organism: Rhizobium indicum (Prokaryotes > Bacteria > Alphaproteobacteria > Rhizobium)
Derived from the reference map by orthology, which does not show that the pathway is active here.

## Reaction sequence 1 (genes listed for only part of it)
(1) L-Aspartate => 4-Phospho-L-aspartate. ATP + L-Aspartate <=> ADP + 4-Phospho-L-aspartate (R00480, EC 2.7.2.4). Catalysed by aspartate kinase: FFM53_015635.
(2) 4-Phospho-L-aspartate => L-Aspartate 4-semialdehyde. L-Aspartate 4-semialdehyde + Orthophosphate + NADP+ <=> 4-Phospho-L-aspartate + NADPH + H+ (R02291, EC 1.2.1.11). Catalysed by aspartate-semialdehyde dehydrogenase: FFM53_013460, FFM53_032550.
(3) L-Aspartate 4-semialdehyde <=> L-Homoserine. L-Homoserine + NAD+ <=> L-Aspartate 4-semialdehyde + NADH + H+ (R01773, EC 1.1.1.3). Catalysed by homoserine dehydrogenase: FFM53_002685, FFM53_032130. Alternatively: L-Homoserine + NADP+ <=> L-Aspartate 4-semialdehyde + NADPH + H+ (R01775, EC 1.1.1.3). Catalysed by homoserine dehydrogenase: FFM53_002685, FFM53_032130.
(4) L-Homoserine <=> O-Succinyl-L-homoserine. Succinyl-CoA + L-Homoserine <=> CoA + O-Succinyl-L-homoserine (R01777, EC 2.3.1.46). Catalysed by homoserine O-acetyltransferase/O-succinyltransferase: FFM53_032645; homoserine O-succinyltransferase/O-acetyltransferase: FFM53_013965.
(5) O-Succinyl-L-homoserine => L-Cystathionine. O-Succinyl-L-homoserine + L-Cysteine <=> L-Cystathionine + Succinate (R03260, EC 2.5.1.48). Catalysed by cystathionine gamma-synthase: metB (FFM53_021325).
(6) From the product of step 3: L-Homoserine => O-Phospho-L-homoserine. Reaction R01771. No gene is listed for this step.
(7) O-Phospho-L-homoserine => L-Cystathionine. Reaction R13363. No gene is listed for this step.
(8) L-Cystathionine => L-Homocysteine. L-Cystathionine + H2O <=> L-Homocysteine + Ammonia + Pyruvate (R01286, EC 4.4.1.13). Catalysed by cysteine-S-conjugate beta-lyase: FFM53_002500.
(9) L-Homocysteine => L-Methionine. 5-Methyltetrahydrofolate + L-Homocysteine <=> Tetrahydrofolate + L-Methionine (R00946, EC 2.1.1.13). Catalysed by 5-methyltetrahydrofolate--homocysteine methyltransferase: metH (FFM53_020590).

## Reaction sequence 2 (genes listed for only part of it)
(1) L-Methionine => S-Adenosyl-L-methionine. Orthophosphate + Diphosphate + S-Adenosyl-L-methionine <=> ATP + L-Methionine + H2O (R00177, EC 2.5.1.6). Catalysed by S-adenosylmethionine synthetase: FFM53_011320.
(2) S-Adenosyl-L-methionine => S-Adenosyl-L-homocysteine. S-Adenosyl-L-methionine + DNA cytosine <=> S-Adenosyl-L-homocysteine + 5-Methylcytosine in DNA (R04858, EC 2.1.1.37). Catalysed by DNA (cytosine-5)-methyltransferase 1: FFM53_013660.
(3) S-Adenosyl-L-homocysteine => L-Homocysteine. S-Adenosyl-L-homocysteine + H2O <=> Adenosine + L-Homocysteine (R00192, EC 3.13.2.1). Catalysed by adenosylhomocysteinase: FFM53_008860, FFM53_013170.
(4) L-Serine + L-Homocysteine => L-Cystathionine. Reaction R01290. No gene is listed for this step.

## Further reactions
* 5'-Methylthioadenosine => 5-Methylthio-D-ribose. 5'-Methylthioadenosine + H2O <=> Adenine + 5-Methylthio-D-ribose (R01401, EC 3.2.2.9). Catalysed by adenosylhomocysteine nucleosidase: FFM53_011710.
* 5'-Methylthioadenosine => S-Methyl-5-thio-D-ribose 1-phosphate. 5'-Methylthioadenosine + Orthophosphate <=> Adenine + S-Methyl-5-thio-D-ribose 1-phosphate (R01402, EC 2.4.2.28). Catalysed by purine-nucleoside/S-methyl-5'-thioadenosine phosphorylase / adenosine deaminase: pgeF (FFM53_019735).
* S-Adenosyl-L-homocysteine => S-Ribosyl-L-homocysteine. S-Adenosyl-L-homocysteine + H2O <=> S-Ribosyl-L-homocysteine + Adenine (R00194, EC 3.2.2.9). Catalysed by adenosylhomocysteine nucleosidase: FFM53_011710.
* L-Serine <=> O-Acetyl-L-serine. L-Serine + Acetyl-CoA <=> O-Acetyl-L-serine + CoA (R00586, EC 2.3.1.30). Catalysed by serine O-acetyltransferase: cysE (FFM53_002480), cysE (FFM53_012750), cysE (FFM53_016420).
* L-Methionine => Methanethiol. L-Methionine + H2O <=> Methanethiol + Ammonia + 2-Oxobutanoate (R00654, EC 4.4.1.11). Catalysed by methionine-gamma-lyase: FFM53_024715.
* Methanethiol => L-Methionine. O-Acetyl-L-homoserine + Methanethiol <=> L-Methionine + Acetate (R00651, EC 2.5.1.49). Catalysed by O-acetylhomoserine (thiol)-lyase: FFM53_004580.
* S-Adenosyl-L-methionine => N-Acyl-L-homoserine lactone + 5'-Methylthioadenosine. Acyl-[acyl-carrier protein] + S-Adenosyl-L-methionine <=> Acyl-carrier protein + 5'-Methylthioadenosine + N-Acyl-L-homoserine lactone (R08940, EC 2.3.1.184). Catalysed by acyl homoserine lactone synthase: FFM53_020500.
* L-Homoserine => O-Acetyl-L-homoserine. Acetyl-CoA + L-Homoserine <=> CoA + O-Acetyl-L-homoserine (R01776, EC 2.3.1.31). Catalysed by homoserine O-acetyltransferase/O-succinyltransferase: FFM53_032645; homoserine O-succinyltransferase/O-acetyltransferase: FFM53_013965.
* O-Acetyl-L-homoserine => L-Homocysteine. O-Acetyl-L-homoserine + Hydrogen sulfide <=> L-Homocysteine + Acetate (R01287, EC 2.5.1.49). Catalysed by O-acetylhomoserine (thiol)-lyase: FFM53_004580.
* O-Acetyl-L-homoserine => L-Homocysteine. O-Acetyl-L-homoserine + Thiosulfate + Thioredoxin + H+ <=> L-Homocysteine + Sulfite + Thioredoxin disulfide + Acetate (R02026). Catalysed by cystathionine gamma-synthase: metB; O-acetylhomoserine (thiol)-lyase: FFM53_004580.
* O-Acetyl-L-homoserine => L-Cystathionine. O-Acetyl-L-homoserine + L-Cysteine <=> L-Cystathionine + Acetate (R03217, EC 2.5.1.48). Catalysed by cystathionine gamma-synthase: metB.
* O-Succinyl-L-homoserine => 2-Oxobutanoate. O-Succinyl-L-homoserine + H2O <=> 2-Oxobutanoate + Succinate + Ammonia (R00999, EC 2.5.1.48). Catalysed by cystathionine gamma-synthase: metB.
* 2-Oxobutanoate <=> (S)-2-Aminobutanoate. (S)-2-Aminobutanoate + 2-Oxoglutarate <=> 2-Oxobutanoate + L-Glutamate (R10991, EC 2.6.1.42). Catalysed by branched-chain amino acid aminotransferase: FFM53_006440, FFM53_021905.
* (S)-2-Aminobutanoate => gamma-L-Glutamyl-L-2-aminobutyrate. ATP + L-Glutamate + (S)-2-Aminobutanoate <=> ADP + Orthophosphate + gamma-L-Glutamyl-L-2-aminobutyrate (R10993, EC 6.3.2.2). Catalysed by glutamate---cysteine ligase: FFM53_008885.
* O-Succinyl-L-homoserine => L-Homocysteine. O-Succinyl-L-homoserine + Hydrogen sulfide <=> L-Homocysteine + Succinate (R01288, EC 2.5.1.48, 2.5.1.-). Catalysed by cystathionine gamma-synthase: metB; O-succinylhomoserine sulfhydrylase: FFM53_010440.
* L-Cysteine <=> Pyruvate. L-Cysteine + H2O <=> Hydrogen sulfide + Pyruvate + Ammonia (R00782, EC 4.4.1.13). Catalysed by cysteine-S-conjugate beta-lyase: FFM53_002500.
* 3-Sulfino-L-alanine => 3-Sulfinylpyruvate. 3-Sulfino-L-alanine + 2-Oxoglutarate <=> 3-Sulfinylpyruvate + L-Glutamate (R02619, EC 2.6.1.1). Catalysed by aspartate aminotransferase: FFM53_019850, FFM53_024530, FFM53_027120, FFM53_036125; aspartate aminotransferase: FFM53_014665.
* Mercaptopyruvate => Pyruvate. Mercaptopyruvate + Thioredoxin <=> Hydrogen sulfide + Pyruvate + Thioredoxin disulfide (R03105, EC 2.8.1.2). Catalysed by thiosulfate/3-mercaptopyruvate sulfurtransferase: sseA (FFM53_003345).
* L-Cysteine <=> Mercaptopyruvate. L-Cysteine + 2-Oxoglutarate <=> Mercaptopyruvate + Glutamate (R00896, EC 2.6.1.1). Catalysed by aspartate aminotransferase: FFM53_019850, FFM53_024530, FFM53_027120, FFM53_036125; aspartate aminotransferase: FFM53_014665.
* L-Cysteate <=> 3-Sulfopyruvate. L-Cysteate + 2-Oxoglutarate <=> 3-Sulfopyruvate + L-Glutamate (R02433, EC 2.6.1.1). Catalysed by aspartate aminotransferase: FFM53_019850, FFM53_024530, FFM53_027120, FFM53_036125; aspartate aminotransferase: FFM53_014665.
* L-Cystine => Thiocysteine. L-Cystine + H2O <=> Pyruvate + Ammonia + Thiocysteine (R02408, EC 4.4.1.13). Catalysed by cysteine-S-conjugate beta-lyase: FFM53_002500.
* L-Serine => Dehydroalanine. L-Serine <=> Dehydroalanine + H2O (R00590, EC 4.3.1.17). Catalysed by L-serine dehydratase: FFM53_000870; L-serine/L-threonine ammonia-lyase: FFM53_013505.
* O-Phospho-L-serine <=> 3-Phosphonooxypyruvate. O-Phospho-L-serine + 2-Oxoglutarate <=> 3-Phosphonooxypyruvate + L-Glutamate (R04173, EC 2.6.1.52). Catalysed by phosphoserine aminotransferase: FFM53_017410.
* 3-Phosphonooxypyruvate <=> 3-Phospho-D-glycerate. 3-Phospho-D-glycerate + NAD+ <=> 3-Phosphonooxypyruvate + NADH + H+ (R01513, EC 1.1.1.95). Catalysed by D-3-phosphoglycerate dehydrogenase / 2-oxoglutarate reductase: FFM53_017415, FFM53_027425, serA (FFM53_029090), FFM53_034555.
* (2R)-3-Sulfolactate <=> 3-Sulfopyruvate. (2R)-3-Sulfolactate + NAD+ <=> 3-Sulfopyruvate + NADH + H+ (R07136, EC 1.1.1.37). Catalysed by malate dehydrogenase: mdh (FFM53_014820).

## Other genes on the map
* FFM53_003335: cysteine synthase
* cysK (FFM53_011570): cysteine synthase

This pathway is Cysteine and methionine metabolism - Rhizobium indicum.
KEGG pathway rii00270
Class: Metabolism > Amino acid metabolism

## Modules complete in this genome
* Cysteine biosynthesis, serine => cysteine (M00021)
* Methionine biosynthesis, aspartate => homoserine => methionine (M00017)
